D-glucarate degradation in Mycolicibacterium aurum

Class: Carbohydrate acid metabolism. Proteins placed by automatic annotation (unreviewed entries).

Sub-pathway: 2,5-dioxopentanoate from D-glucarate
Step 2 of 2: 5-dehydro-4-deoxyglucarate dehydratase (EC 4.2.1.41). Genes: dapA_1 (NCTC10437_00824, A0A448IGW5)
  5-dehydro-4-deoxy-D-glucarate + H(+) = 2,5-dioxopentanoate + CO2 + H2O [RHEA:24608]
